Organism: Gramella jeungdoensis. Proteins placed by automatic annotation (unreviewed entries).

Sub-pathway: malonyl-CoA from acetyl-CoA
Step 1 of 1: biotin carboxylase (EC 6.3.4.14). Genes: accC (E2488_05085, A0A4Y8ATU9)
  N(6)-biotinyl-L-lysyl-[protein] + hydrogencarbonate + ATP = N(6)-carboxybiotinyl-L-lysyl-[protein] + ADP + phosphate + H(+) [RHEA:13501]
Step 1 of 1: acetyl-CoA carboxytransferase (EC 2.1.3.15). Genes: accD (E2488_06410, A0A4Y8ATD0), accA (E2488_07495, A0A4Y8AVH0)
  N(6)-carboxybiotinyl-L-lysyl-[protein] + acetyl-CoA = N(6)-biotinyl-L-lysyl-[protein] + malonyl-CoA [RHEA:54728]

Not placed at a step:
Other members. Genes: accC (E2488_04260, A0A4Y8AYI4)

Pathway: malonyl-CoA biosynthesis (lipid metabolism) in Gramella jeungdoensis.
